Organism: Oryza glumaepatula
Source: PlantRegMap (part 5 of 7)
Method: promoter scan with the factor's binding motif, no further support

Genes with the motif in their promoter, continued:
OGLUM06G05790, OGLUM06G05810, OGLUM06G05820, OGLUM06G05830, OGLUM06G05850, OGLUM06G05860, OGLUM06G05870, OGLUM06G05880, OGLUM06G05910, OGLUM06G05920, OGLUM06G05950, OGLUM06G06020, OGLUM06G06070, OGLUM06G06100, OGLUM06G06130, OGLUM06G06180, OGLUM06G06200, OGLUM06G06210, OGLUM06G06230, OGLUM06G06250, OGLUM06G06260, OGLUM06G06290, OGLUM06G06350, OGLUM06G06380, OGLUM06G06430,
OGLUM06G06440, OGLUM06G06450, OGLUM06G06460, OGLUM06G06510, OGLUM06G06610, OGLUM06G06620, OGLUM06G06640, OGLUM06G06650, OGLUM06G06680, OGLUM06G06690, OGLUM06G06720, OGLUM06G06730, OGLUM06G06850, OGLUM06G06870, OGLUM06G06890, OGLUM06G06930, OGLUM06G06960, OGLUM06G07020, OGLUM06G07040, OGLUM06G07160, OGLUM06G07170, OGLUM06G07190, OGLUM06G07200, OGLUM06G07230, OGLUM06G07240,
OGLUM06G07270, OGLUM06G07370, OGLUM06G07430, OGLUM06G07440, OGLUM06G07450, OGLUM06G07540, OGLUM06G07580, OGLUM06G07590, OGLUM06G07600, OGLUM06G07610, OGLUM06G07620, OGLUM06G07640, OGLUM06G07670, OGLUM06G07690, OGLUM06G07720, OGLUM06G07750, OGLUM06G07810, OGLUM06G07820, OGLUM06G07850, OGLUM06G07860, OGLUM06G07870, OGLUM06G07890, OGLUM06G07900, OGLUM06G07940, OGLUM06G07950,
OGLUM06G07960, OGLUM06G08000, OGLUM06G08010, OGLUM06G08040, OGLUM06G08070, OGLUM06G08080, OGLUM06G08090, OGLUM06G08180, OGLUM06G08260, OGLUM06G08290, OGLUM06G08300, OGLUM06G08340, OGLUM06G08360, OGLUM06G08380, OGLUM06G08400, OGLUM06G08440, OGLUM06G08460, OGLUM06G08470, OGLUM06G08480, OGLUM06G08490, OGLUM06G08500, OGLUM06G08540, OGLUM06G08580, OGLUM06G08590, OGLUM06G08610,
OGLUM06G08690, OGLUM06G08840, OGLUM06G08900, OGLUM06G08930, OGLUM06G08970, OGLUM06G09010, OGLUM06G09020, OGLUM06G09040, OGLUM06G09050, OGLUM06G09060, OGLUM06G09080, OGLUM06G09130, OGLUM06G09170, OGLUM06G09180, OGLUM06G09200, OGLUM06G09260, OGLUM06G09280, OGLUM06G09290, OGLUM06G09300, OGLUM06G09320, OGLUM06G09410, OGLUM06G09430, OGLUM06G09440, OGLUM06G09530, OGLUM06G09590,
OGLUM06G09650, OGLUM06G09660, OGLUM06G09680, OGLUM06G09730, OGLUM06G09750, OGLUM06G09760, OGLUM06G09780, OGLUM06G09860, OGLUM06G09890, OGLUM06G09910, OGLUM06G09920, OGLUM06G09940, OGLUM06G09960, OGLUM06G09990, OGLUM06G10030, OGLUM06G10060, OGLUM06G10070, OGLUM06G10120, OGLUM06G10150, OGLUM06G10200, OGLUM06G10230, OGLUM06G10250, OGLUM06G10270, OGLUM06G10290, OGLUM06G10300,
OGLUM06G10340, OGLUM06G10350, OGLUM06G10360, OGLUM06G10380, OGLUM06G10440, OGLUM06G10520, OGLUM06G10550, OGLUM06G10560, OGLUM06G10600, OGLUM06G10650, OGLUM06G10680, OGLUM06G10810, OGLUM06G10830, OGLUM06G10910, OGLUM06G10930, OGLUM06G10940, OGLUM06G10950, OGLUM06G10960, OGLUM06G10980, OGLUM06G11040, OGLUM06G11050, OGLUM06G11070, OGLUM06G11180, OGLUM06G11190, OGLUM06G11220,
OGLUM06G11240, OGLUM06G11250, OGLUM06G11290, OGLUM06G11320, OGLUM06G11330, OGLUM06G11340, OGLUM06G11380, OGLUM06G11470, OGLUM06G11500, OGLUM06G11530, OGLUM06G11570, OGLUM06G11610, OGLUM06G11620, OGLUM06G11680, OGLUM06G11690, OGLUM06G11710, OGLUM06G11720, OGLUM06G11740, OGLUM06G11750, OGLUM06G11760, OGLUM06G11780, OGLUM06G11800, OGLUM06G11840, OGLUM06G11850, OGLUM06G11860,
OGLUM06G11890, OGLUM06G11900, OGLUM06G11920, OGLUM06G11980, OGLUM06G11990, OGLUM06G12010, OGLUM06G12020, OGLUM06G12040, OGLUM06G12080, OGLUM06G12090, OGLUM06G12120, OGLUM06G12170, OGLUM06G12190, OGLUM06G12230, OGLUM06G12240, OGLUM06G12250, OGLUM06G12280, OGLUM06G12290, OGLUM06G12310, OGLUM06G12350, OGLUM06G12480, OGLUM06G12490, OGLUM06G12520, OGLUM06G12560, OGLUM06G12640,
OGLUM06G12740, OGLUM06G12750, OGLUM06G12780, OGLUM06G12810, OGLUM06G12840, OGLUM06G12870, OGLUM06G13030, OGLUM06G13050, OGLUM06G13090, OGLUM06G13110, OGLUM06G13120, OGLUM06G13170, OGLUM06G13240, OGLUM06G13250, OGLUM06G13260, OGLUM06G13290, OGLUM06G13390, OGLUM06G13440, OGLUM06G13530, OGLUM06G13570, OGLUM06G13600, OGLUM06G13610, OGLUM06G13690, OGLUM06G13700, OGLUM06G13720,
OGLUM06G13730, OGLUM06G13830, OGLUM06G13910, OGLUM06G13980, OGLUM06G13990, OGLUM06G14010, OGLUM06G14030, OGLUM06G14080, OGLUM06G14130, OGLUM06G14140, OGLUM06G14150, OGLUM06G14160, OGLUM06G14220, OGLUM06G14240, OGLUM06G14300, OGLUM06G14310, OGLUM06G14320, OGLUM06G14380, OGLUM06G14390, OGLUM06G14470, OGLUM06G14520, OGLUM06G14560, OGLUM06G14580, OGLUM06G14590, OGLUM06G14630,
OGLUM06G14650, OGLUM06G14690, OGLUM06G14800, OGLUM06G14810, OGLUM06G14870, OGLUM06G14890, OGLUM06G14900, OGLUM06G14920, OGLUM06G14930, OGLUM06G14940, OGLUM06G14990, OGLUM06G15000, OGLUM06G15020, OGLUM06G15050, OGLUM06G15060, OGLUM06G15140, OGLUM06G15240, OGLUM06G15250, OGLUM06G15280, OGLUM06G15290, OGLUM06G15320, OGLUM06G15340, OGLUM06G15350, OGLUM06G15370, OGLUM06G15380,
OGLUM06G15440, OGLUM06G15450, OGLUM06G15480, OGLUM06G15580, OGLUM06G15590, OGLUM06G15650, OGLUM06G15660, OGLUM06G15680, OGLUM06G15690, OGLUM06G15720, OGLUM06G15730, OGLUM06G15760, OGLUM06G15780, OGLUM06G15830, OGLUM06G15880, OGLUM06G15900, OGLUM06G15940, OGLUM06G15980, OGLUM06G15990, OGLUM06G16020, OGLUM06G16090, OGLUM06G16100, OGLUM06G16120, OGLUM06G16150, OGLUM06G16160,
OGLUM06G16170, OGLUM06G16200, OGLUM06G16210, OGLUM06G16250, OGLUM06G16300, OGLUM06G16390, OGLUM06G16410, OGLUM06G16440, OGLUM06G16470, OGLUM06G16480, OGLUM06G16500, OGLUM06G16510, OGLUM06G16520, OGLUM06G16620, OGLUM06G16630, OGLUM06G16650, OGLUM06G16660, OGLUM06G16680, OGLUM06G16710, OGLUM06G16730, OGLUM06G16810, OGLUM06G16820, OGLUM06G16840, OGLUM06G16860, OGLUM06G16880,
OGLUM06G16890, OGLUM06G16910, OGLUM06G16920, OGLUM06G16960, OGLUM06G16990, OGLUM06G17030, OGLUM06G17040, OGLUM06G17120, OGLUM06G17160, OGLUM06G17180, OGLUM06G17210, OGLUM06G17230, OGLUM06G17260, OGLUM06G17290, OGLUM06G17330, OGLUM06G17350, OGLUM06G17360, OGLUM06G17370, OGLUM06G17380, OGLUM06G17430, OGLUM06G17440, OGLUM06G17460, OGLUM06G17490, OGLUM06G17510, OGLUM06G17550,
OGLUM06G17570, OGLUM06G17590, OGLUM06G17650, OGLUM06G17690, OGLUM06G17840, OGLUM06G17850, OGLUM06G17870, OGLUM06G17890, OGLUM06G17900, OGLUM06G17940, OGLUM06G17950, OGLUM06G17970, OGLUM06G18030, OGLUM06G18040, OGLUM06G18070, OGLUM06G18150, OGLUM06G18180, OGLUM06G18190, OGLUM06G18200, OGLUM06G18210, OGLUM06G18230, OGLUM06G18270, OGLUM06G18290, OGLUM06G18300, OGLUM06G18330,
OGLUM06G18350, OGLUM06G18360, OGLUM06G18370, OGLUM06G18380, OGLUM06G18420, OGLUM06G18430, OGLUM06G18480, OGLUM06G18590, OGLUM06G18600, OGLUM06G18630, OGLUM06G18660, OGLUM06G18780, OGLUM06G18820, OGLUM06G18870, OGLUM06G18940, OGLUM06G18950, OGLUM06G18970, OGLUM06G18980, OGLUM06G19030, OGLUM06G19080, OGLUM06G19120, OGLUM06G19130, OGLUM06G19160, OGLUM06G19210, OGLUM06G19220,
OGLUM06G19230, OGLUM06G19270, OGLUM06G19310, OGLUM06G19320, OGLUM06G19340, OGLUM06G19350, OGLUM06G19360, OGLUM06G19380, OGLUM06G19400, OGLUM06G19410, OGLUM06G19460, OGLUM06G19480, OGLUM06G19520, OGLUM06G19530, OGLUM06G19570, OGLUM06G19580, OGLUM06G19590, OGLUM06G19610, OGLUM06G19630, OGLUM06G19640, OGLUM06G19650, OGLUM06G19660, OGLUM06G19680, OGLUM06G19690, OGLUM06G19740,
OGLUM06G19760, OGLUM06G19770, OGLUM06G19780, OGLUM06G19800, OGLUM06G19820, OGLUM06G19850, OGLUM06G19860, OGLUM06G19870, OGLUM06G19880, OGLUM06G19900, OGLUM06G19920, OGLUM06G19940, OGLUM06G19950, OGLUM06G19960, OGLUM06G19980, OGLUM06G19990, OGLUM06G20170, OGLUM06G20210, OGLUM06G20230, OGLUM06G20270, OGLUM06G20300, OGLUM06G20350, OGLUM06G20380, OGLUM06G20390, OGLUM06G20400,
OGLUM06G20420, OGLUM06G20450, OGLUM06G20460, OGLUM06G20470, OGLUM06G20480, OGLUM06G20490, OGLUM06G20570, OGLUM06G20600, OGLUM06G20610, OGLUM06G20640, OGLUM06G20770, OGLUM06G20780, OGLUM06G20820, OGLUM06G20830, OGLUM06G20840, OGLUM06G20930, OGLUM06G20940, OGLUM06G20990, OGLUM06G21080, OGLUM06G21130, OGLUM06G21170, OGLUM06G21200, OGLUM06G21250, OGLUM06G21300, OGLUM06G21330,
OGLUM06G21360, OGLUM06G21370, OGLUM06G21400, OGLUM06G21410, OGLUM06G21420, OGLUM06G21440, OGLUM06G21470, OGLUM06G21500, OGLUM06G21540, OGLUM06G21550, OGLUM06G21570, OGLUM06G21600, OGLUM06G21650, OGLUM06G21720, OGLUM06G21750, OGLUM06G21790, OGLUM06G21850, OGLUM06G21870, OGLUM06G21890, OGLUM06G21930, OGLUM06G21980, OGLUM06G22000, OGLUM06G22070, OGLUM06G22110, OGLUM06G22120,
OGLUM06G22140, OGLUM06G22170, OGLUM06G22180, OGLUM06G22190, OGLUM06G22230, OGLUM06G22240, OGLUM06G22260, OGLUM06G22280, OGLUM06G22320, OGLUM06G22340, OGLUM06G22420, OGLUM06G22430, OGLUM06G22450, OGLUM06G22460, OGLUM06G22470, OGLUM06G22640, OGLUM06G22650, OGLUM06G22660, OGLUM06G22670, OGLUM06G22720, OGLUM06G22740, OGLUM06G22750, OGLUM06G22800, OGLUM06G22810, OGLUM06G22830,
OGLUM06G22900, OGLUM06G22910, OGLUM06G22920, OGLUM06G22940, OGLUM06G22960, OGLUM06G22970, OGLUM06G23000, OGLUM06G23040, OGLUM06G23050, OGLUM06G23080, OGLUM06G23100, OGLUM06G23170, OGLUM06G23180, OGLUM06G23190, OGLUM06G23200, OGLUM06G23240, OGLUM06G23250, OGLUM06G23260, OGLUM06G23280, OGLUM06G23320, OGLUM06G23330, OGLUM06G23370, OGLUM06G23380, OGLUM06G23410, OGLUM06G23420,
OGLUM06G23430, OGLUM06G23440, OGLUM06G23590, OGLUM06G23610, OGLUM06G23620, OGLUM06G23630, OGLUM06G23640, OGLUM06G23660, OGLUM06G23690, OGLUM06G23720, OGLUM06G23730, OGLUM06G23750, OGLUM06G23780, OGLUM06G23800, OGLUM06G23830, OGLUM06G23840, OGLUM06G23860, OGLUM06G23900, OGLUM06G23980, OGLUM06G23990, OGLUM06G24010, OGLUM06G24020, OGLUM06G24030, OGLUM06G24040, OGLUM06G24060,
OGLUM06G24080, OGLUM06G24100, OGLUM06G24110, OGLUM06G24140, OGLUM06G24160, OGLUM06G24170, OGLUM06G24180, OGLUM06G24240, OGLUM06G24250, OGLUM06G24280, OGLUM06G24300, OGLUM06G24330, OGLUM06G24360, OGLUM06G24450, OGLUM06G24460, OGLUM06G24470, OGLUM06G24500, OGLUM06G24520, OGLUM06G24540, OGLUM06G24560, OGLUM06G24570, OGLUM06G24580, OGLUM06G24590, OGLUM06G24600, OGLUM06G24610,
OGLUM06G24650, OGLUM06G24680, OGLUM06G24700, OGLUM06G24710, OGLUM06G24760, OGLUM06G24800, OGLUM06G24810, OGLUM06G24820, OGLUM06G24830, OGLUM06G24880, OGLUM06G24890, OGLUM06G24900, OGLUM06G24910, OGLUM06G24950, OGLUM06G24960, OGLUM06G25000, OGLUM06G25030, OGLUM06G25040, OGLUM06G25070, OGLUM06G25100, OGLUM06G25120, OGLUM06G25130, OGLUM06G25140, OGLUM06G25200, OGLUM06G25230,
OGLUM06G25240, OGLUM06G25260, OGLUM06G25270, OGLUM06G25290, OGLUM06G25310, OGLUM06G25320, OGLUM06G25330, OGLUM06G25350, OGLUM06G25360, OGLUM06G25380, OGLUM06G25400, OGLUM06G25470, OGLUM06G25490, OGLUM06G25500, OGLUM06G25540, OGLUM06G25560, OGLUM06G25580, OGLUM06G25610, OGLUM06G25620, OGLUM06G25670, OGLUM06G25740, OGLUM06G25810, OGLUM06G25910, OGLUM06G25980, OGLUM06G26000,
OGLUM06G26020, OGLUM06G26060, OGLUM06G26070, OGLUM06G26120, OGLUM06G26140, OGLUM06G26150, OGLUM06G26170, OGLUM06G26190, OGLUM06G26220, OGLUM06G26240, OGLUM06G26250, OGLUM06G26280, OGLUM06G26300, OGLUM06G26310, OGLUM06G26340, OGLUM06G26380, OGLUM06G26400, OGLUM06G26450, OGLUM06G26490, OGLUM06G26510, OGLUM06G26520, OGLUM06G26530, OGLUM06G26540, OGLUM06G26560, OGLUM06G26590,
OGLUM06G26600, OGLUM06G26610, OGLUM06G26640, OGLUM06G26650, OGLUM06G26670, OGLUM06G26710, OGLUM06G26750, OGLUM06G26770, OGLUM06G26780, OGLUM06G26790, OGLUM06G26810, OGLUM06G26830, OGLUM06G26850, OGLUM06G26870, OGLUM06G26880, OGLUM06G26890, OGLUM06G26910, OGLUM06G26930, OGLUM06G26970, OGLUM06G27030, OGLUM06G27090, OGLUM06G27100, OGLUM06G27120, OGLUM06G27170, OGLUM06G27180,
OGLUM06G27200, OGLUM06G27280, OGLUM06G27350, OGLUM06G27380, OGLUM06G27400, OGLUM06G27410, OGLUM06G27420, OGLUM06G27440, OGLUM06G27470, OGLUM06G27480, OGLUM06G27490, OGLUM06G27510, OGLUM06G27540, OGLUM06G27560, OGLUM06G27600, OGLUM06G27610, OGLUM06G27640, OGLUM06G27680, OGLUM06G27700, OGLUM06G27710, OGLUM06G27730, OGLUM06G27740, OGLUM06G27760, OGLUM06G27790, OGLUM06G27820,
OGLUM06G27830, OGLUM06G27850, OGLUM06G27920, OGLUM06G27940, OGLUM06G27960, OGLUM06G28000, OGLUM06G28010, OGLUM06G28070, OGLUM06G28130, OGLUM06G28140, OGLUM06G28150, OGLUM06G28240, OGLUM06G28260, OGLUM06G28270, OGLUM06G28280, OGLUM06G28290, OGLUM06G28330, OGLUM06G28340, OGLUM06G28350, OGLUM06G28390, OGLUM06G28400, OGLUM06G28420, OGLUM06G28440, OGLUM06G28520, OGLUM06G28540,
OGLUM06G28600, OGLUM06G28630, OGLUM06G28640, OGLUM06G28660, OGLUM06G28670, OGLUM06G28680, OGLUM06G28700, OGLUM06G28730, OGLUM06G28750, OGLUM06G28760, OGLUM06G28780, OGLUM06G28790, OGLUM06G28850, OGLUM06G28860, OGLUM06G28910, OGLUM06G28940, OGLUM06G28960, OGLUM06G28990, OGLUM06G29000, OGLUM06G29040, OGLUM06G29110, OGLUM06G29200, OGLUM06G29210, OGLUM06G29230, OGLUM06G29250,
OGLUM06G29260, OGLUM06G29310, OGLUM06G29320, OGLUM06G29330, OGLUM06G29350, OGLUM06G29360, OGLUM06G29370, OGLUM06G29390, OGLUM06G29410, OGLUM06G29440, OGLUM06G29450, OGLUM06G29480, OGLUM06G29510, OGLUM06G29530, OGLUM06G29540, OGLUM06G29570, OGLUM06G29600, OGLUM06G29610, OGLUM06G29630, OGLUM06G29670, OGLUM06G29680, OGLUM06G29690, OGLUM06G29720, OGLUM06G29730, OGLUM06G29740,
OGLUM06G29760, OGLUM06G29770, OGLUM06G29790, OGLUM07G00020, OGLUM07G00070, OGLUM07G00080, OGLUM07G00100, OGLUM07G00110, OGLUM07G00120, OGLUM07G00130, OGLUM07G00140, OGLUM07G00150, OGLUM07G00170, OGLUM07G00190, OGLUM07G00210, OGLUM07G00220, OGLUM07G00260, OGLUM07G00280, OGLUM07G00380, OGLUM07G00390, OGLUM07G00410, OGLUM07G00430, OGLUM07G00440, OGLUM07G00460, OGLUM07G00470,
OGLUM07G00540, OGLUM07G00550, OGLUM07G00570, OGLUM07G00620, OGLUM07G00630, OGLUM07G00660, OGLUM07G00710, OGLUM07G00750, OGLUM07G00820, OGLUM07G00870, OGLUM07G00900, OGLUM07G00910, OGLUM07G00940, OGLUM07G00950, OGLUM07G00980, OGLUM07G01000, OGLUM07G01010, OGLUM07G01070, OGLUM07G01100, OGLUM07G01110, OGLUM07G01170, OGLUM07G01180, OGLUM07G01190, OGLUM07G01210, OGLUM07G01260,
OGLUM07G01320, OGLUM07G01340, OGLUM07G01360, OGLUM07G01370, OGLUM07G01430, OGLUM07G01450, OGLUM07G01470, OGLUM07G01480, OGLUM07G01490, OGLUM07G01510, OGLUM07G01520, OGLUM07G01540, OGLUM07G01560, OGLUM07G01610, OGLUM07G01620, OGLUM07G01730, OGLUM07G01750, OGLUM07G01780, OGLUM07G01860, OGLUM07G01890, OGLUM07G02030, OGLUM07G02060, OGLUM07G02080, OGLUM07G02090, OGLUM07G02110,
OGLUM07G02140, OGLUM07G02170, OGLUM07G02190, OGLUM07G02200, OGLUM07G02250, OGLUM07G02270, OGLUM07G02300, OGLUM07G02350, OGLUM07G02370, OGLUM07G02390, OGLUM07G02420, OGLUM07G02430, OGLUM07G02440, OGLUM07G02460, OGLUM07G02470, OGLUM07G02530, OGLUM07G02560, OGLUM07G02570, OGLUM07G02580, OGLUM07G02600, OGLUM07G02640, OGLUM07G02670, OGLUM07G02680, OGLUM07G02690, OGLUM07G02710,
OGLUM07G02720, OGLUM07G02730, OGLUM07G02790, OGLUM07G02820, OGLUM07G02850, OGLUM07G02860, OGLUM07G02890, OGLUM07G02900, OGLUM07G02970, OGLUM07G02980, OGLUM07G03000, OGLUM07G03010, OGLUM07G03050, OGLUM07G03060, OGLUM07G03070, OGLUM07G03090, OGLUM07G03120, OGLUM07G03130, OGLUM07G03140, OGLUM07G03160, OGLUM07G03190, OGLUM07G03210, OGLUM07G03230, OGLUM07G03250, OGLUM07G03290,
OGLUM07G03330, OGLUM07G03360, OGLUM07G03380, OGLUM07G03390, OGLUM07G03400, OGLUM07G03480, OGLUM07G03570, OGLUM07G03700, OGLUM07G03740, OGLUM07G03770, OGLUM07G03820, OGLUM07G04000, OGLUM07G04010, OGLUM07G04020, OGLUM07G04090, OGLUM07G04120, OGLUM07G04130, OGLUM07G04140, OGLUM07G04150, OGLUM07G04230, OGLUM07G04240, OGLUM07G04290, OGLUM07G04300, OGLUM07G04340, OGLUM07G04350,
OGLUM07G04390, OGLUM07G04440, OGLUM07G04450, OGLUM07G04460, OGLUM07G04470, OGLUM07G04510, OGLUM07G04520, OGLUM07G04550, OGLUM07G04590, OGLUM07G04610, OGLUM07G04620, OGLUM07G04630, OGLUM07G04650, OGLUM07G04750, OGLUM07G04770, OGLUM07G04780, OGLUM07G04810, OGLUM07G04830, OGLUM07G04840, OGLUM07G04870, OGLUM07G04910, OGLUM07G04960, OGLUM07G04970, OGLUM07G04980, OGLUM07G04990,
OGLUM07G05020, OGLUM07G05040, OGLUM07G05090, OGLUM07G05110, OGLUM07G05120, OGLUM07G05140, OGLUM07G05170, OGLUM07G05180, OGLUM07G05220, OGLUM07G05280, OGLUM07G05350, OGLUM07G05380, OGLUM07G05400, OGLUM07G05470, OGLUM07G05580, OGLUM07G05670, OGLUM07G05690, OGLUM07G05700, OGLUM07G05710, OGLUM07G05730, OGLUM07G05740, OGLUM07G05750, OGLUM07G05770, OGLUM07G05790, OGLUM07G05800,
OGLUM07G05810, OGLUM07G05860, OGLUM07G06030, OGLUM07G06040, OGLUM07G06050, OGLUM07G06130, OGLUM07G06150, OGLUM07G06160, OGLUM07G06170, OGLUM07G06200, OGLUM07G06210, OGLUM07G06230, OGLUM07G06240, OGLUM07G06250, OGLUM07G06260, OGLUM07G06370, OGLUM07G06390, OGLUM07G06400, OGLUM07G06460, OGLUM07G06470, OGLUM07G06480, OGLUM07G06520, OGLUM07G06530, OGLUM07G06550, OGLUM07G06560,
OGLUM07G06620, OGLUM07G06630, OGLUM07G06670, OGLUM07G06680, OGLUM07G06700, OGLUM07G06710, OGLUM07G06740, OGLUM07G06750, OGLUM07G06760, OGLUM07G06770, OGLUM07G06800, OGLUM07G06840, OGLUM07G06880, OGLUM07G06890, OGLUM07G06900, OGLUM07G06980, OGLUM07G07010, OGLUM07G07020, OGLUM07G07030, OGLUM07G07090, OGLUM07G07120, OGLUM07G07130, OGLUM07G07140, OGLUM07G07190, OGLUM07G07200,
OGLUM07G07220, OGLUM07G07230, OGLUM07G07260, OGLUM07G07270, OGLUM07G07280, OGLUM07G07300, OGLUM07G07320, OGLUM07G07340, OGLUM07G07360, OGLUM07G07370, OGLUM07G07390, OGLUM07G07410, OGLUM07G07430, OGLUM07G07440, OGLUM07G07450, OGLUM07G07490, OGLUM07G07500, OGLUM07G07510, OGLUM07G07520, OGLUM07G07530, OGLUM07G07540, OGLUM07G07550, OGLUM07G07580, OGLUM07G07590, OGLUM07G07670,
OGLUM07G07720, OGLUM07G07750, OGLUM07G07760, OGLUM07G07800, OGLUM07G07840, OGLUM07G07850, OGLUM07G07890, OGLUM07G07900, OGLUM07G07970, OGLUM07G08020, OGLUM07G08060, OGLUM07G08070, OGLUM07G08090, OGLUM07G08100, OGLUM07G08110, OGLUM07G08140, OGLUM07G08160, OGLUM07G08200, OGLUM07G08230, OGLUM07G08240, OGLUM07G08280, OGLUM07G08310, OGLUM07G08330, OGLUM07G08390, OGLUM07G08400,
OGLUM07G08410, OGLUM07G08420, OGLUM07G08440, OGLUM07G08470, OGLUM07G08520, OGLUM07G08530, OGLUM07G08540, OGLUM07G08560, OGLUM07G08640, OGLUM07G08710, OGLUM07G08720, OGLUM07G08730, OGLUM07G08760, OGLUM07G08780, OGLUM07G08790, OGLUM07G08850, OGLUM07G08910, OGLUM07G08950, OGLUM07G08970, OGLUM07G09000, OGLUM07G09010, OGLUM07G09030, OGLUM07G09080, OGLUM07G09090, OGLUM07G09120,
OGLUM07G09140, OGLUM07G09170, OGLUM07G09180, OGLUM07G09190, OGLUM07G09210, OGLUM07G09240, OGLUM07G09250, OGLUM07G09330, OGLUM07G09400, OGLUM07G09410, OGLUM07G09440, OGLUM07G09480, OGLUM07G09560, OGLUM07G09590, OGLUM07G09600, OGLUM07G09660, OGLUM07G09670, OGLUM07G09680, OGLUM07G09740, OGLUM07G09780, OGLUM07G09820, OGLUM07G09870, OGLUM07G09880, OGLUM07G09940, OGLUM07G09970,
OGLUM07G10000, OGLUM07G10050, OGLUM07G10080, OGLUM07G10120, OGLUM07G10140, OGLUM07G10200, OGLUM07G10230, OGLUM07G10250, OGLUM07G10280, OGLUM07G10310, OGLUM07G10330, OGLUM07G10340, OGLUM07G10350, OGLUM07G10370, OGLUM07G10380, OGLUM07G10390, OGLUM07G10430, OGLUM07G10440, OGLUM07G10470, OGLUM07G10480, OGLUM07G10490, OGLUM07G10510, OGLUM07G10570, OGLUM07G10580, OGLUM07G10590,
OGLUM07G10600, OGLUM07G10620, OGLUM07G10650, OGLUM07G10680, OGLUM07G10730, OGLUM07G10770, OGLUM07G10780, OGLUM07G10830, OGLUM07G10840, OGLUM07G10880, OGLUM07G10900, OGLUM07G10920, OGLUM07G10950, OGLUM07G10960, OGLUM07G10970, OGLUM07G10980, OGLUM07G11020, OGLUM07G11040, OGLUM07G11070, OGLUM07G11150, OGLUM07G11160, OGLUM07G11180, OGLUM07G11300, OGLUM07G11380, OGLUM07G11420,
OGLUM07G11440, OGLUM07G11560, OGLUM07G11590, OGLUM07G11610, OGLUM07G11630, OGLUM07G11690, OGLUM07G11730, OGLUM07G11750, OGLUM07G11770, OGLUM07G11790, OGLUM07G11800, OGLUM07G11810, OGLUM07G11850, OGLUM07G11860, OGLUM07G11890, OGLUM07G11920, OGLUM07G11970, OGLUM07G12000, OGLUM07G12010, OGLUM07G12110, OGLUM07G12160, OGLUM07G12190, OGLUM07G12200, OGLUM07G12210, OGLUM07G12250,
OGLUM07G12280, OGLUM07G12310, OGLUM07G12320, OGLUM07G12330, OGLUM07G12380, OGLUM07G12410, OGLUM07G12450, OGLUM07G12460, OGLUM07G12490, OGLUM07G12530, OGLUM07G12560, OGLUM07G12630, OGLUM07G12730, OGLUM07G12850, OGLUM07G12860, OGLUM07G12940, OGLUM07G12950, OGLUM07G13000, OGLUM07G13050, OGLUM07G13060, OGLUM07G13090, OGLUM07G13110, OGLUM07G13120, OGLUM07G13130, OGLUM07G13150,
OGLUM07G13170, OGLUM07G13190, OGLUM07G13220, OGLUM07G13230, OGLUM07G13250, OGLUM07G13280, OGLUM07G13340, OGLUM07G13360, OGLUM07G13390, OGLUM07G13470, OGLUM07G13530, OGLUM07G13540, OGLUM07G13550, OGLUM07G13560, OGLUM07G13590, OGLUM07G13620, OGLUM07G13770, OGLUM07G13780, OGLUM07G13800, OGLUM07G13810, OGLUM07G13820, OGLUM07G13840, OGLUM07G13870, OGLUM07G13930, OGLUM07G13940,
OGLUM07G13970, OGLUM07G14130, OGLUM07G14240, OGLUM07G14290, OGLUM07G14300, OGLUM07G14330, OGLUM07G14360, OGLUM07G14410, OGLUM07G14430, OGLUM07G14440, OGLUM07G14450, OGLUM07G14460, OGLUM07G14470, OGLUM07G14480, OGLUM07G14490, OGLUM07G14540, OGLUM07G14550, OGLUM07G14560, OGLUM07G14580, OGLUM07G14610, OGLUM07G14620, OGLUM07G14680, OGLUM07G14690, OGLUM07G14710, OGLUM07G14720,
OGLUM07G14740, OGLUM07G14760, OGLUM07G14770, OGLUM07G14810, OGLUM07G14830, OGLUM07G14910, OGLUM07G14950, OGLUM07G15000, OGLUM07G15120, OGLUM07G15140, OGLUM07G15160, OGLUM07G15210, OGLUM07G15220, OGLUM07G15230, OGLUM07G15250, OGLUM07G15290, OGLUM07G15310, OGLUM07G15320, OGLUM07G15330, OGLUM07G15340, OGLUM07G15380, OGLUM07G15390, OGLUM07G15410, OGLUM07G15420, OGLUM07G15440,
OGLUM07G15500, OGLUM07G15550, OGLUM07G15600, OGLUM07G15630, OGLUM07G15640, OGLUM07G15700, OGLUM07G15730, OGLUM07G15750, OGLUM07G15780, OGLUM07G15790, OGLUM07G15800, OGLUM07G15820, OGLUM07G15840, OGLUM07G15850, OGLUM07G15870, OGLUM07G15900, OGLUM07G15930, OGLUM07G15960, OGLUM07G15970, OGLUM07G16020, OGLUM07G16030, OGLUM07G16040, OGLUM07G16060, OGLUM07G16150, OGLUM07G16160,
OGLUM07G16190, OGLUM07G16270, OGLUM07G16290, OGLUM07G16330, OGLUM07G16350, OGLUM07G16370, OGLUM07G16390, OGLUM07G16420, OGLUM07G16430, OGLUM07G16470, OGLUM07G16490, OGLUM07G16630, OGLUM07G16730, OGLUM07G16770, OGLUM07G16820, OGLUM07G16830, OGLUM07G16840, OGLUM07G16860, OGLUM07G16900, OGLUM07G16920, OGLUM07G16930, OGLUM07G16940, OGLUM07G16950, OGLUM07G16970, OGLUM07G17000,
OGLUM07G17080, OGLUM07G17130, OGLUM07G17190, OGLUM07G17290, OGLUM07G17360, OGLUM07G17540, OGLUM07G17550, OGLUM07G17580, OGLUM07G17620, OGLUM07G17690, OGLUM07G17700, OGLUM07G17780, OGLUM07G17800, OGLUM07G17850, OGLUM07G17860, OGLUM07G17920, OGLUM07G17960, OGLUM07G17990, OGLUM07G18090, OGLUM07G18110, OGLUM07G18120, OGLUM07G18130, OGLUM07G18160, OGLUM07G18190, OGLUM07G18210,
OGLUM07G18230, OGLUM07G18240, OGLUM07G18270, OGLUM07G18280, OGLUM07G18330, OGLUM07G18350, OGLUM07G18370, OGLUM07G18390, OGLUM07G18450, OGLUM07G18480, OGLUM07G18520, OGLUM07G18530, OGLUM07G18550, OGLUM07G18590, OGLUM07G18610, OGLUM07G18630, OGLUM07G18650, OGLUM07G18660, OGLUM07G18670, OGLUM07G18680, OGLUM07G18690, OGLUM07G18700, OGLUM07G18750, OGLUM07G18760, OGLUM07G18770,
OGLUM07G18780, OGLUM07G18830, OGLUM07G18860, OGLUM07G18890, OGLUM07G18910, OGLUM07G18930, OGLUM07G18950, OGLUM07G19000, OGLUM07G19020, OGLUM07G19090, OGLUM07G19100, OGLUM07G19200, OGLUM07G19210, OGLUM07G19230, OGLUM07G19250, OGLUM07G19270, OGLUM07G19280, OGLUM07G19290, OGLUM07G19310, OGLUM07G19320, OGLUM07G19330, OGLUM07G19360, OGLUM07G19370, OGLUM07G19380, OGLUM07G19390,
OGLUM07G19410, OGLUM07G19480, OGLUM07G19550, OGLUM07G19560, OGLUM07G19630, OGLUM07G19680, OGLUM07G19700, OGLUM07G19730, OGLUM07G19760, OGLUM07G19770, OGLUM07G19840, OGLUM07G19880, OGLUM07G19920, OGLUM07G19980, OGLUM07G20020, OGLUM07G20050, OGLUM07G20070, OGLUM07G20160, OGLUM07G20180, OGLUM07G20210, OGLUM07G20230, OGLUM07G20240, OGLUM07G20270, OGLUM07G20300, OGLUM07G20370,
OGLUM07G20390, OGLUM07G20400, OGLUM07G20420, OGLUM07G20450, OGLUM07G20470, OGLUM07G20480, OGLUM07G20500, OGLUM07G20510, OGLUM07G20520, OGLUM07G20550, OGLUM07G20600, OGLUM07G20620, OGLUM07G20680, OGLUM07G20690, OGLUM07G20730, OGLUM07G20740, OGLUM07G20760, OGLUM07G20770, OGLUM07G20780, OGLUM07G20800, OGLUM07G20820, OGLUM07G20840, OGLUM07G20850, OGLUM07G20890, OGLUM07G20910,
OGLUM07G20920, OGLUM07G20940, OGLUM07G20960, OGLUM07G21020, OGLUM07G21030, OGLUM07G21040, OGLUM07G21050, OGLUM07G21060, OGLUM07G21070, OGLUM07G21140, OGLUM07G21170, OGLUM07G21190, OGLUM07G21220, OGLUM07G21230, OGLUM07G21240, OGLUM07G21250, OGLUM07G21260, OGLUM07G21290, OGLUM07G21300, OGLUM07G21310, OGLUM07G21320, OGLUM07G21360, OGLUM07G21370, OGLUM07G21380, OGLUM07G21400,
OGLUM07G21410, OGLUM07G21480, OGLUM07G21510, OGLUM07G21530, OGLUM07G21560, OGLUM07G21580, OGLUM07G21640, OGLUM07G21660, OGLUM07G21670, OGLUM07G21720, OGLUM07G21790, OGLUM07G21840, OGLUM07G21850, OGLUM07G21880, OGLUM07G21900, OGLUM07G21910, OGLUM07G22010, OGLUM07G22030, OGLUM07G22060, OGLUM07G22080, OGLUM07G22090, OGLUM07G22100, OGLUM07G22120, OGLUM07G22140, OGLUM07G22200,
OGLUM07G22210, OGLUM07G22240, OGLUM07G22270, OGLUM07G22350, OGLUM07G22360, OGLUM07G22380, OGLUM07G22410, OGLUM07G22420, OGLUM07G22450, OGLUM07G22470, OGLUM07G22480, OGLUM07G22510, OGLUM07G22570, OGLUM07G22600, OGLUM07G22610, OGLUM07G22630, OGLUM07G22640, OGLUM07G22650, OGLUM07G22660, OGLUM07G22680, OGLUM07G22690, OGLUM07G22710, OGLUM07G22740, OGLUM07G22780, OGLUM07G22790,
OGLUM07G22800, OGLUM07G22810, OGLUM07G22830, OGLUM07G22840, OGLUM07G22850, OGLUM07G22860, OGLUM07G22950, OGLUM07G22970, OGLUM07G22980, OGLUM07G23030, OGLUM07G23040, OGLUM07G23120, OGLUM07G23230, OGLUM07G23300, OGLUM07G23360, OGLUM07G23380, OGLUM07G23400, OGLUM07G23430, OGLUM07G23470, OGLUM07G23540, OGLUM07G23550, OGLUM07G23640, OGLUM07G23650, OGLUM07G23780, OGLUM07G23790,
OGLUM07G23810, OGLUM07G23820, OGLUM07G23870, OGLUM07G23880, OGLUM07G23900, OGLUM07G23920, OGLUM07G23950, OGLUM07G23960, OGLUM07G23970, OGLUM07G24020, OGLUM07G24040, OGLUM07G24060, OGLUM07G24070, OGLUM07G24090, OGLUM07G24120, OGLUM07G24150, OGLUM07G24180, OGLUM07G24190, OGLUM07G24200, OGLUM07G24210, OGLUM07G24220, OGLUM07G24250, OGLUM07G24260, OGLUM07G24290, OGLUM07G24300,
OGLUM07G24310, OGLUM07G24340, OGLUM07G24380, OGLUM07G24400, OGLUM07G24420, OGLUM07G24450, OGLUM07G24480, OGLUM07G24490, OGLUM07G24510, OGLUM07G24570, OGLUM07G24580, OGLUM07G24770, OGLUM07G24780, OGLUM07G24790, OGLUM07G24810, OGLUM07G24850, OGLUM07G24870, OGLUM07G24970, OGLUM07G25020, OGLUM07G25030, OGLUM07G25040, OGLUM07G25060, OGLUM07G25120, OGLUM07G25160, OGLUM07G25170,
OGLUM07G25180, OGLUM07G25200, OGLUM07G25220, OGLUM07G25230, OGLUM07G25250, OGLUM07G25260, OGLUM07G25270, OGLUM07G25280, OGLUM07G25330, OGLUM07G25400, OGLUM07G25410, OGLUM07G25530, OGLUM07G25560, OGLUM07G25570, OGLUM07G25580, OGLUM07G25590, OGLUM07G25610, OGLUM07G25650, OGLUM07G25690, OGLUM07G25730, OGLUM07G25780, OGLUM07G25910, OGLUM07G26010, OGLUM07G26060, OGLUM07G26170,
OGLUM07G26210, OGLUM07G26240, OGLUM07G26300, OGLUM07G26330, OGLUM07G26440, OGLUM07G26470, OGLUM07G26510, OGLUM07G26600, OGLUM07G26610, OGLUM07G26660, OGLUM07G26690, OGLUM07G26730, OGLUM07G26740, OGLUM07G26820, OGLUM07G26830, OGLUM07G26880, OGLUM07G26890, OGLUM07G26910, OGLUM07G26970, OGLUM07G26990, OGLUM07G27000, OGLUM07G27020, OGLUM07G27050, OGLUM07G27060, OGLUM07G27070,
OGLUM07G27080, OGLUM07G27100, OGLUM07G27120, OGLUM07G27130, OGLUM07G27140, OGLUM07G27150, OGLUM07G27160, OGLUM07G27220, OGLUM07G27260, OGLUM07G27270, OGLUM07G27280, OGLUM07G27310, OGLUM07G27340, OGLUM07G27350, OGLUM07G27360, OGLUM07G27390, OGLUM07G27400, OGLUM07G27410, OGLUM07G27440, OGLUM08G00040, OGLUM08G00070, OGLUM08G00080, OGLUM08G00090, OGLUM08G00110, OGLUM08G00130,
OGLUM08G00180, OGLUM08G00190, OGLUM08G00220, OGLUM08G00240, OGLUM08G00250, OGLUM08G00260, OGLUM08G00270, OGLUM08G00290, OGLUM08G00310, OGLUM08G00320, OGLUM08G00350, OGLUM08G00360, OGLUM08G00390, OGLUM08G00400, OGLUM08G00410, OGLUM08G00420, OGLUM08G00430, OGLUM08G00450, OGLUM08G00470, OGLUM08G00480, OGLUM08G00490, OGLUM08G00510, OGLUM08G00550, OGLUM08G00570, OGLUM08G00600,
OGLUM08G00610, OGLUM08G00620, OGLUM08G00630, OGLUM08G00660, OGLUM08G00680, OGLUM08G00700, OGLUM08G00730, OGLUM08G00760, OGLUM08G00780, OGLUM08G00840, OGLUM08G00850, OGLUM08G00860, OGLUM08G00900, OGLUM08G00920, OGLUM08G00960, OGLUM08G00970, OGLUM08G00990, OGLUM08G01000, OGLUM08G01040, OGLUM08G01060, OGLUM08G01080, OGLUM08G01150, OGLUM08G01190, OGLUM08G01210, OGLUM08G01220,
OGLUM08G01230, OGLUM08G01260, OGLUM08G01280, OGLUM08G01300, OGLUM08G01320, OGLUM08G01380, OGLUM08G01400, OGLUM08G01410, OGLUM08G01420, OGLUM08G01450, OGLUM08G01480, OGLUM08G01530, OGLUM08G01570, OGLUM08G01590, OGLUM08G01670, OGLUM08G01790, OGLUM08G01830, OGLUM08G01840, OGLUM08G01850, OGLUM08G01870, OGLUM08G01950, OGLUM08G01960, OGLUM08G01970, OGLUM08G01990, OGLUM08G02030,
OGLUM08G02070, OGLUM08G02080, OGLUM08G02090, OGLUM08G02130, OGLUM08G02150, OGLUM08G02160, OGLUM08G02200, OGLUM08G02210, OGLUM08G02240, OGLUM08G02250, OGLUM08G02320, OGLUM08G02350, OGLUM08G02370, OGLUM08G02400, OGLUM08G02410, OGLUM08G02420, OGLUM08G02430, OGLUM08G02480, OGLUM08G02490, OGLUM08G02500, OGLUM08G02550, OGLUM08G02560, OGLUM08G02570, OGLUM08G02630, OGLUM08G02640

Regulon: OGLUM02G01050 targets
